N(7)-methylguanine-tRNA biosynthesis in Acinetobacter apis

Class: tRNA modification. Proteins placed by automatic annotation (unreviewed entries).

Member: tRNA (guanine(46)-N(7))-methyltransferase (EC 2.1.1.33). Genes: trmB (SAMN05444584_0271, A0A217EDK9)
  guanosine(46) in tRNA + S-adenosyl-L-methionine = N(7)-methylguanosine(46) in tRNA + S-adenosyl-L-homocysteine [RHEA:42708]
